# Acarbose and validamycin biosynthesis - Bifidobacterium breve ACS-071-V-Sch8b
KEGG pathway bbv00525
Organism: Bifidobacterium breve ACS-071-V-Sch8b (Prokaryotes > Bacteria > Actinomycetota > Bifidobacterium)
Derived from the reference map by orthology, which does not show that the pathway is active here.
Class: Metabolism > Biosynthesis of other secondary metabolites

[Reactions]
- D-Glucose 1-phosphate => dTDP-glucose. dTTP + D-Glucose 1-phosphate <=> Diphosphate + dTDP-glucose (R02328, EC 2.7.7.24). Catalysed by glucose-1-phosphate thymidylyltransferase: rfbA (HMPREF9228_1883).
- dTDP-glucose => dTDP-4-oxo-6-deoxy-D-glucose. dTDP-glucose <=> dTDP-4-oxo-6-deoxy-D-glucose + H2O (R06513, EC 4.2.1.46). Catalysed by dTDP-glucose 4,6-dehydratase: rfbB (HMPREF9228_1885).

[Compounds on the reference map, across all species]
D-Glucose 1-phosphate; dTDP-glucose; dTDP-4-amino-4,6-dideoxy-D-glucose; Acarbose; dTDP-4-oxo-6-deoxy-D-glucose; Validamycin A; 2-epi-5-epi-Valiolone; 2-epi-5-epi-Valiolone 7-phosphate; 5-epi-Valiolone 7-phosphate; 5-epi-Valiolone; 2-Keto-5-epi-valiolone; Valienone; Valienone 7-phosphate; Salbostatin; Cetoniacytone A; Validoxylamine A; alpha-D-Sedoheptulopyranose 7-phosphate; Acarbose 7IV-phosphate; 5-epi-Valiolol 7-phosphate; 1-epi-Valienol 7-phosphate; 1,7-Diphospho-1-epi-valienol; NDP-1-epi-valienol 7-phosphate; dTDP-acarviose-7-phosphate; 1-epi-Valienol 1-phosphate; NDP-1-epi-valienol; Salbostatin 6'-phosphate; Validamine 7-phosphate; Validone 7-phosphate; Validoxylamine A 7'-phosphate; 2-Amino-5-epi-valiolone; 2-Aminovalienone; Cetoniacytone B; Validamycin B; Valienol 1-phosphate; GDP-valienol; Valienol 7-phosphate

[Related pathways]
- Pentose phosphate pathway; Amino sugar and nucleotide sugar metabolism
